# Fatty acid degradation - Drechmeria coniospora
KEGG pathway dcon00071
Organism: Drechmeria coniospora (Eukaryotes > Fungi > Ascomycetes > Sordariomycetes)
Genes are placed on KEGG's reference pathway by orthology. The organism may not use every step.
Class: Metabolism > Lipid metabolism

beta-Oxidation (module M00087, partly present)
(1) Palmitoyl-CoA => trans-Hexadec-2-enoyl-CoA. Palmitoyl-CoA + FAD <=> trans-Hexadec-2-enoyl-CoA + FADH2 (R01279, EC 1.3.8.7). Catalysed by acyl-CoA dehydrogenase: DCS_01361 (63714004), DCS_02760 (63715403).
(2) trans-Hexadec-2-enoyl-CoA <=> (S)-3-Hydroxyhexadecanoyl-CoA. (S)-3-Hydroxyhexadecanoyl-CoA <=> trans-Hexadec-2-enoyl-CoA + H2O (R04738, EC 4.2.1.17). Catalysed by enoyl-CoA hydratase: DCS_01207 (63713850), DCS_02498 (63715141).
(3) (S)-3-Hydroxyhexadecanoyl-CoA <=> 3-Oxopalmitoyl-CoA. Reaction R04737. No gene is listed for this step.
(4) 3-Oxopalmitoyl-CoA <=> Tetradecanoyl-CoA + Acetyl-CoA. Tetradecanoyl-CoA + Acetyl-CoA <=> CoA + 3-Oxopalmitoyl-CoA (R03991, EC 2.3.1.16). Catalysed by acetyl-CoA acyltransferase 1: DCS_05339 (63717982), DCS_07010 (63719653), DCS_07781 (63720424).
(5) Tetradecanoyl-CoA => trans-Tetradec-2-enoyl-CoA. Tetradecanoyl-CoA + FAD <=> trans-Tetradec-2-enoyl-CoA + FADH2 (R03990, EC 1.3.8.7). Catalysed by acyl-CoA dehydrogenase: DCS_01361, DCS_02760.
(6) trans-Tetradec-2-enoyl-CoA <=> (S)-3-Hydroxytetradecanoyl-CoA. (S)-3-Hydroxytetradecanoyl-CoA <=> trans-Tetradec-2-enoyl-CoA + H2O (R04740, EC 4.2.1.17). Catalysed by enoyl-CoA hydratase: DCS_01207, DCS_02498.
(7) (S)-3-Hydroxytetradecanoyl-CoA <=> 3-Oxotetradecanoyl-CoA. Reaction R04739. No gene is listed for this step.
(8) 3-Oxotetradecanoyl-CoA <=> Lauroyl-CoA + Acetyl-CoA. Lauroyl-CoA + Acetyl-CoA <=> CoA + 3-Oxotetradecanoyl-CoA (R03858, EC 2.3.1.16). Catalysed by acetyl-CoA acyltransferase 1: DCS_05339, DCS_07010, DCS_07781.
(9) Lauroyl-CoA => 2-trans-Dodecenoyl-CoA. Lauroyl-CoA + FAD <=> 2-trans-Dodecenoyl-CoA + FADH2 (R03857, EC 1.3.8.7). Catalysed by acyl-CoA dehydrogenase: DCS_01361, DCS_02760.
(10) 2-trans-Dodecenoyl-CoA <=> (S)-3-Hydroxydodecanoyl-CoA. (S)-3-Hydroxydodecanoyl-CoA <=> 2-trans-Dodecenoyl-CoA + H2O (R04170, EC 4.2.1.17). Catalysed by enoyl-CoA hydratase: DCS_01207, DCS_02498.
(11) (S)-3-Hydroxydodecanoyl-CoA <=> 3-Oxododecanoyl-CoA. Reaction R04741. No gene is listed for this step.
(12) 3-Oxododecanoyl-CoA <=> Decanoyl-CoA + Acetyl-CoA. Decanoyl-CoA + Acetyl-CoA <=> CoA + 3-Oxododecanoyl-CoA (R04742, EC 2.3.1.16). Catalysed by acetyl-CoA acyltransferase 1: DCS_05339, DCS_07010, DCS_07781.
(13) Decanoyl-CoA => trans-Dec-2-enoyl-CoA. Decanoyl-CoA + FAD <=> trans-Dec-2-enoyl-CoA + FADH2 (R04754, EC 1.3.8.7). Catalysed by acyl-CoA dehydrogenase: DCS_01361, DCS_02760.
(14) trans-Dec-2-enoyl-CoA <=> (S)-Hydroxydecanoyl-CoA. (S)-Hydroxydecanoyl-CoA <=> trans-Dec-2-enoyl-CoA + H2O (R04744, EC 4.2.1.17). Catalysed by enoyl-CoA hydratase: DCS_01207, DCS_02498.
(15) (S)-Hydroxydecanoyl-CoA <=> 3-Oxodecanoyl-CoA. Reaction R04743. No gene is listed for this step.
(16) 3-Oxodecanoyl-CoA <=> Octanoyl-CoA + Acetyl-CoA. Octanoyl-CoA + Acetyl-CoA <=> CoA + 3-Oxodecanoyl-CoA (R03778, EC 2.3.1.16). Catalysed by acetyl-CoA acyltransferase 1: DCS_05339, DCS_07010, DCS_07781.
(17) Octanoyl-CoA => trans-Oct-2-enoyl-CoA. Octanoyl-CoA + FAD <=> trans-Oct-2-enoyl-CoA + FADH2 (R03777, EC 1.3.8.7). Catalysed by acyl-CoA dehydrogenase: DCS_01361, DCS_02760.
(18) trans-Oct-2-enoyl-CoA <=> (S)-3-Hydroxyoctanoyl-CoA. (S)-3-Hydroxyoctanoyl-CoA <=> trans-Oct-2-enoyl-CoA + H2O (R04746, EC 4.2.1.17). Catalysed by enoyl-CoA hydratase: DCS_01207, DCS_02498.
(19) (S)-3-Hydroxyoctanoyl-CoA <=> 3-Oxooctanoyl-CoA. Reaction R04745. No gene is listed for this step.
(20) 3-Oxooctanoyl-CoA <=> Hexanoyl-CoA + Acetyl-CoA. Hexanoyl-CoA + Acetyl-CoA <=> CoA + 3-Oxooctanoyl-CoA (R04747, EC 2.3.1.16). Catalysed by acetyl-CoA acyltransferase 1: DCS_05339, DCS_07010, DCS_07781.
(21) Hexanoyl-CoA => trans-Hex-2-enoyl-CoA. Hexanoyl-CoA + FAD <=> trans-Hex-2-enoyl-CoA + FADH2 (R04751, EC 1.3.8.5, 1.3.8.7). Catalysed by acyl-CoA dehydrogenase: DCS_01361, DCS_02760; short-chain 2-methylacyl-CoA dehydrogenase: DCS_00263 (63712906).
(22) trans-Hex-2-enoyl-CoA <=> (S)-Hydroxyhexanoyl-CoA. (S)-Hydroxyhexanoyl-CoA <=> trans-Hex-2-enoyl-CoA + H2O (R04749, EC 4.2.1.17). Catalysed by enoyl-CoA hydratase: DCS_01207, DCS_02498.
(23) (S)-Hydroxyhexanoyl-CoA <=> 3-Oxohexanoyl-CoA. Reaction R04748. No gene is listed for this step.
(24) 3-Oxohexanoyl-CoA <=> Butanoyl-CoA + Acetyl-CoA. Acetyl-CoA + Butanoyl-CoA <=> CoA + 3-Oxohexanoyl-CoA (R01177, EC 2.3.1.16, 2.3.1.9). Catalysed by acetyl-CoA C-acetyltransferase: DCS_00445 (63713088), DCS_04609 (63717252); acetyl-CoA acyltransferase 1: DCS_05339, DCS_07010, DCS_07781.
(25) Butanoyl-CoA => Crotonoyl-CoA. Butanoyl-CoA + FAD <=> FADH2 + Crotonoyl-CoA (R01175, EC 1.3.8.7). Catalysed by acyl-CoA dehydrogenase: DCS_01361, DCS_02760; short-chain 2-methylacyl-CoA dehydrogenase: DCS_00263.
(26) Crotonoyl-CoA <=> (S)-3-Hydroxybutanoyl-CoA. (S)-3-Hydroxybutanoyl-CoA <=> Crotonoyl-CoA + H2O (R03026, EC 4.2.1.17). Catalysed by enoyl-CoA hydratase: DCS_01207, DCS_02498.
(27) (S)-3-Hydroxybutanoyl-CoA <=> Acetoacetyl-CoA. Reaction R01975. No gene is listed for this step.
(28) Acetoacetyl-CoA <=> Acetyl-CoA. 2 Acetyl-CoA <=> CoA + Acetoacetyl-CoA (R00238, EC 2.3.1.16, 2.3.1.9). Catalysed by acetyl-CoA C-acetyltransferase: DCS_00445, DCS_04609; acetyl-CoA acyltransferase 1: DCS_05339, DCS_07010, DCS_07781.

Further reactions
- Hexadecanoic acid <=> Palmitoyl-CoA. ATP + Hexadecanoic acid + CoA <=> AMP + Palmitoyl-CoA + Diphosphate (R01280, EC 6.2.1.3). Catalysed by long-chain-fatty-acid---CoA ligase: DCS_02866 (63715509), DCS_06968 (63719611).
- Glutaryl-CoA => Crotonoyl-CoA. Glutaryl-CoA + FAD <=> FADH2 + Crotonoyl-CoA + CO2 (R02487, EC 1.3.8.6). Catalysed by glutaryl-CoA dehydrogenase: DCS_06687 (63719330).
- cis,cis-3,6-Dodecadienoyl-CoA <=> trans,cis-Lauro-2,6-dienoyl-CoA (R04756, EC 5.3.3.8). Catalysed by Delta3-Delta2-enoyl-CoA isomerase: DCS_02580 (63715223).
- Primary alcohol <=> Aldehyde. Primary alcohol + NAD+ <=> Aldehyde + NADH + H+ (R00623, EC 1.1.1.1). Catalysed by S-(hydroxymethyl)glutathione dehydrogenase / alcohol dehydrogenase: DCS_01463 (63714106); alcohol dehydrogenase, propanol-preferring: DCS_06157 (63718800).
- Aldehyde <=> Fatty acid. Aldehyde + NAD+ + H2O <=> Fatty acid + NADH + H+ (R00631, EC 1.2.1.3). Catalysed by aldehyde dehydrogenase (NAD+): DCS_02338 (63714981), DCS_03094 (63715737), DCS_04635 (63717278).

Modules complete in this genome
- beta-Oxidation, acyl-CoA synthesis (M00086)
